A KEGG organism pathway
Organism: Pseudopropionibacterium propionicum (Prokaryotes > Bacteria > Actinomycetota > Arachnia)
Projected from a reference pathway through KEGG orthologs, so not all of it need apply to this organism.

Reactions
* Dolichyl phosphate D-mannose + [Protein]-L-serine => (Man)1 (Ser/Thr)1. Dolichyl phosphate D-mannose + [Protein]-L-serine <=> Dolichyl phosphate + G13027 (R07620, EC 2.4.1.109). Catalysed by dolichyl-phosphate-mannose-protein mannosyltransferase: HMPREF9154_0554.

The pathway described above: Mannose type O-glycan biosynthesis - Pseudopropionibacterium propionicum
KEGG pathway ppc00515
Class: Metabolism > Glycan biosynthesis and metabolism

Biosynthesis of mammalian O-mannosyl glycans is initiated by the transfer of mannose from mannose-P-Dol to serine or threonine residue, followed by extensions with N-acetylglucosamine (GlcNAc) and galactose (Gal) to generate core M1, M2 and M3 glycans. Core M1 and M2 glycans can then be further attached by fucose residues, sialic acid terminals and sulfatded glucuroinc acid terminals. Core M3 glycan is involved in the synthesis of alpha-dystroglycan, a heavily glycosylated protein found in muscle and brain tissues. Core M3 glycan contains a tandem repeat of ribitol 5-phosphate (Rbo5P) and -alpha3-GlcA-beta3-Xyl- repeating structures. Defects of genes encoding core glycans and modified core M3 glycans are associated with various congenital diseases, such as muscular dystrophies caused by reduced O-mannosylation of alpha-dystroglycan in skeletal muscles.
